Organism: Candidatus Kinetoplastidibacterium crithidiae TCC036E. Proteins placed by automatic annotation (unreviewed entries).

Sub-pathway: (R)-pantoate from 3-methyl-2-oxobutanoate
Step 1 of 2: 3-methyl-2-oxobutanoate hydroxymethyltransferase (EC 2.1.2.11). Genes: panB (CDEE_0142, M1L5R3)
  (6R)-5,10-methylene-5,6,7,8-tetrahydrofolate + 3-methyl-2-oxobutanoate + H2O = 2-dehydropantoate + (6S)-5,6,7,8-tetrahydrofolate [RHEA:11824]

Sub-pathway: (R)-pantothenate from (R)-pantoate and beta-alanine
Step 1 of 1: pantoate--beta-alanine ligase (AMP-forming) (EC 6.3.2.1). Genes: panC (CDEE_0061, M1L5J4)
  (R)-pantoate + beta-alanine + ATP = (R)-pantothenate + AMP + diphosphate + H(+) [RHEA:10912]

Pathway: (R)-pantothenate biosynthesis (cofactor biosynthesis) in Candidatus Kinetoplastidibacterium crithidiae TCC036E.
